Organism: Sulfitobacter donghicola DSW-25 = KCTC 12864 = JCM 14565. Proteins placed by automatic annotation (unreviewed entries).

Sub-pathway: protoheme from protoporphyrin-IX
Step 1 of 1: protoporphyrin ferrochelatase (EC 4.98.1.1); coproporphyrin ferrochelatase (EC 4.99.1.9). Genes: hemH (DSW25_01820, A0A073ILR3)
  heme b + 2 H(+) = protoporphyrin IX + Fe(2+) [RHEA:22584]
  Fe-coproporphyrin III + 2 H(+) = coproporphyrin III + Fe(2+) [RHEA:49572]

Pathway: protoheme biosynthesis (porphyrin-containing compound metabolism) in Sulfitobacter donghicola DSW-25 = KCTC 12864 = JCM 14565.
